Organism: Zea mays
Source: MapMan bin assignment (MapMan store resource 537)

SWI-B complexes (4):
LOC100193662, LOC100275998, LOC100283921, LOC100284437

Plastid nucleoid-associated activities (2):
LOC100275620, LOC100281276

DNA homeostasis (1):
- LOC100192533 (uncharacterized LOC100192533)

MapMan bin: Chromatin organisation > organelle machinery
Identifier: 12.7
Parent bin: Chromatin organisation
Child terms with annotated genes: Chromatin organisation > organelle machinery > SWI-B chromatin-remodeling complexes (4); Chromatin organisation > organelle machinery > plastid nucleoid-associated activities (2); Chromatin organisation > organelle machinery > DNA homeostasis (1)
